Pyridoxine 5'-phosphate biosynthesis in Pukyongiella litopenaei

Class: Cofactor biosynthesis. Proteins placed by automatic annotation (unreviewed entries).

Sub-pathway: pyridoxine 5'-phosphate from D-erythrose 4-phosphate
Step 4 of 5: 4-hydroxythreonine-4-phosphate dehydrogenase (EC 1.1.1.262). Genes: pdxA (C6Y53_18650, A0A2S0MUZ4)
  4-(phosphooxy)-L-threonine + NAD(+) = 3-amino-2-oxopropyl phosphate + CO2 + NADH [RHEA:32275]
Step 5 of 5: pyridoxine 5'-phosphate synthase (EC 2.6.99.2). Genes: pdxJ (C6Y53_12350, A0A2S0MRM8)
  3-amino-2-oxopropyl phosphate + 1-deoxy-D-xylulose 5-phosphate = pyridoxine 5'-phosphate + phosphate + 2 H2O + H(+) [RHEA:15265]
